Protein homeostasis > proteolysis > cysteine-type peptidase activities > C2-class calcium-activated protease (Phytocalpain)
Tarenaya hassleriana, MapMan bin assignment (PLAZA 5.0)

Identifier: 19.4.1.2
Parent bin: Protein homeostasis > proteolysis > cysteine-type peptidase activities

Genes assigned to this bin (2):
- THA.LOC104810325
- THA.LOC104822681
